4-aminobutanoate degradation in Oryza brachyantha

Class: Amino-acid degradation. Proteins placed by automatic annotation (unreviewed entries).

Member: succinate-semialdehyde dehydrogenase (NAD(+)) (EC 1.2.1.24); succinate-semialdehyde dehydrogenase [NAD(P)(+)] (EC 1.2.1.16). Genes: OB02G14820 (J3LA15)
  succinate semialdehyde + NAD(+) + H2O = succinate + NADH + 2 H(+) [RHEA:13217]
